# Xylene degradation - Pseudomonas eucalypticola
KEGG pathway pez00622
Organism: Pseudomonas eucalypticola (Prokaryotes > Bacteria > other Gammaproteobacteria > Pseudomonas)
The steps and any description are KEGG's general ones. This genome's genes are matched to them by orthology.
Class: Metabolism > Xenobiotics biodegradation and metabolism

Benzoate degradation, benzoate => catechol / methylbenzoate => methylcatechol (module M00551, complete in this genome)
1. Benzoate => (1R,6S)-1,6-Dihydroxycyclohexa-2,4-diene-1-carboxylate. Benzoate + NADH + H+ + Oxygen <=> (1R,6S)-1,6-Dihydroxycyclohexa-2,4-diene-1-carboxylate + NAD+ (R05621, EC 1.14.12.10). Catalysed by benzoate/toluate 1,2-dioxygenase subunit alpha: benA (HWQ56_13950); benzoate/toluate 1,2-dioxygenase subunit beta: benB (HWQ56_13955); benzoate/toluate 1,2-dioxygenase reductase component: HWQ56_13960.
2. (1R,6S)-1,6-Dihydroxycyclohexa-2,4-diene-1-carboxylate => Catechol. (1R,6S)-1,6-Dihydroxycyclohexa-2,4-diene-1-carboxylate + NAD+ <=> Catechol + NADH + CO2 + H+ (R00813, EC 1.3.1.25). Catalysed by dihydroxycyclohexadiene carboxylate dehydrogenase: HWQ56_13965.
3. New starting compound: Toluate => cis-1,2-Dihydroxy-4-methylcyclohexa-3,5-diene-1-carboxylate. Toluate + Oxygen + NADH + H+ <=> cis-1,2-Dihydroxy-4-methylcyclohexa-3,5-diene-1-carboxylate + NAD+ (R05290, EC 1.14.12.-). Catalysed by benzoate/toluate 1,2-dioxygenase subunit alpha: benA; benzoate/toluate 1,2-dioxygenase subunit beta: benB; benzoate/toluate 1,2-dioxygenase reductase component: HWQ56_13960.
4. cis-1,2-Dihydroxy-4-methylcyclohexa-3,5-diene-1-carboxylate => 4-Methylcatechol. cis-1,2-Dihydroxy-4-methylcyclohexa-3,5-diene-1-carboxylate + NAD+ <=> 4-Methylcatechol + CO2 + NADH + H+ (R05292, EC 1.3.1.67). Catalysed by dihydroxycyclohexadiene carboxylate dehydrogenase: HWQ56_13965.
5. New starting compound: o-Toluate => 1,2-Dihydroxy-6-methylcyclohexa-3,5-dienecarboxylate. o-Toluate + Oxygen + NADH + H+ <=> 1,2-Dihydroxy-6-methylcyclohexa-3,5-dienecarboxylate + NAD+ (R05428, EC 1.14.12.-). Catalysed by benzoate/toluate 1,2-dioxygenase subunit alpha: benA; benzoate/toluate 1,2-dioxygenase subunit beta: benB; benzoate/toluate 1,2-dioxygenase reductase component: HWQ56_13960.
6. 1,2-Dihydroxy-6-methylcyclohexa-3,5-dienecarboxylate => 2,3-Dihydroxytoluene. 1,2-Dihydroxy-6-methylcyclohexa-3,5-dienecarboxylate + NAD+ <=> 2,3-Dihydroxytoluene + NADH + CO2 + H+ (R05314, EC 1.3.1.68). Catalysed by dihydroxycyclohexadiene carboxylate dehydrogenase: HWQ56_13965.
7. New starting compound: m-Methylbenzoate => 1,6-Dihydroxy-5-methylcyclohexa-2,4-dienecarboxylate. m-Methylbenzoate + NADH + Oxygen + H+ <=> 1,6-Dihydroxy-5-methylcyclohexa-2,4-dienecarboxylate + NAD+ (R05665, EC 1.14.12.-). Catalysed by benzoate/toluate 1,2-dioxygenase subunit alpha: benA; benzoate/toluate 1,2-dioxygenase subunit beta: benB; benzoate/toluate 1,2-dioxygenase reductase component: HWQ56_13960.
8. 1,6-Dihydroxy-5-methylcyclohexa-2,4-dienecarboxylate => 2,3-Dihydroxytoluene. 1,6-Dihydroxy-5-methylcyclohexa-2,4-dienecarboxylate + NAD+ <=> 2,3-Dihydroxytoluene + CO2 + NADH + H+ (R05309, EC 1.3.1.-). Catalysed by dihydroxycyclohexadiene carboxylate dehydrogenase: HWQ56_13965.

Further reactions
  2-Hydroxy-5-methyl-cis,cis-muconate <=> 2-Oxo-5-methyl-cis-muconate (R05389, EC 5.3.2.6). Catalysed by 4-oxalocrotonate tautomerase: HWQ56_04435.
  Toluate => cis-1,2-Dihydroxy-4-methylcyclohexa-3,5-diene-1-carboxylate. Toluate + Oxygen + NADPH + H+ <=> cis-1,2-Dihydroxy-4-methylcyclohexa-3,5-diene-1-carboxylate + NADP+ (R05291, EC 1.14.12.-). Catalysed by benzoate/toluate 1,2-dioxygenase subunit alpha: benA; benzoate/toluate 1,2-dioxygenase subunit beta: benB; benzoate/toluate 1,2-dioxygenase reductase component: HWQ56_13960.
  cis-1,2-Dihydroxy-4-methylcyclohexa-3,5-diene-1-carboxylate => 4-Methylcatechol. cis-1,2-Dihydroxy-4-methylcyclohexa-3,5-diene-1-carboxylate + NADP+ <=> 4-Methylcatechol + CO2 + NADPH + H+ (R05293, EC 1.3.1.67). Catalysed by dihydroxycyclohexadiene carboxylate dehydrogenase: HWQ56_13965.

Modules complete in this genome
  Benzoate degradation, benzoate => catechol / methylbenzoate => methylcatechol (M00551)
